Organism: Sedimentibacter zth1, genome GCF_017352195.1 (Tissierellia); 19 of 26 orthologous groups of one pathway present.

- AlaS, Alanyl-tRNA synthetase (COG0013; EC 6.1.1.7): JYG23_RS02940 (WP_207236967.1, 877 aa), JYG23_RS06045 (WP_207237591.1, 399 aa)
- AsnS, Aspartyl/asparaginyl-tRNA synthetase (COG0017; EC 6.1.1.22): JYG23_RS05210 (WP_207237491.1, 462 aa)
- ArgS, Arginyl-tRNA synthetase (COG0018; EC 6.1.1.19): JYG23_RS02230 (WP_207236828.1, 586 aa), JYG23_RS07105 (WP_207237747.1, 565 aa)
- AspS, Aspartyl-tRNA synthetase (COG0173; EC 6.1.1.12): JYG23_RS02885 (WP_207236953.1, 592 aa)
- CysS, Cysteinyl-tRNA synthetase (COG0215; EC 6.1.1.16): JYG23_RS00420 (WP_207236496.1, 468 aa)
- GRS1, Glycyl-tRNA synthetase (COG0423; EC 6.1.1.14): JYG23_RS05135 (WP_207237476.1, 464 aa)
- HisS, Histidyl-tRNA synthetase (COG0124; EC 6.1.1.21): JYG23_RS06770 (WP_207237724.1, 416 aa)
- IleS, Isoleucyl-tRNA synthetase (COG0060; EC 6.1.1.5): JYG23_RS08290 (WP_207235150.1, 1039 aa)
- LeuS, Leucyl-tRNA synthetase (COG0495; EC 6.1.1.4): JYG23_RS09425 (WP_207235427.1, 805 aa)
- LysU, Lysyl-tRNA synthetase (class II) (COG1190; EC 6.1.1.6): JYG23_RS14445 (WP_207236380.1, 495 aa)
- MetG, Methionyl-tRNA synthetase (COG0143; EC 6.1.1.10): JYG23_RS08600 (WP_207235241.1, 662 aa)
- PheS, Phenylalanyl-tRNA synthetase alpha subunit (COG0016; EC 6.1.1.20): JYG23_RS01360 (WP_207236670.1, 340 aa)
- PheT, Phenylalanyl-tRNA synthetase beta subunit (COG0072; EC 6.1.1.20): JYG23_RS01365 (WP_207236671.1, 796 aa)
- ProS, Prolyl-tRNA synthetase (COG0442; EC 6.1.1.15): JYG23_RS14200 (WP_207236333.1, 480 aa)
- SerS, Seryl-tRNA synthetase (COG0172; EC 6.1.1.11): JYG23_RS10825 (WP_207235689.1, 423 aa), JYG23_RS14110 (WP_207236315.1, 425 aa)
- TrpS, Tryptophanyl-tRNA synthetase (COG0180; EC 6.1.1.2): JYG23_RS03475 (WP_207237939.1, 333 aa), JYG23_RS09395 (WP_207235421.1, 334 aa)
- TyrS, Tyrosyl-tRNA synthetase (COG0162; EC 6.1.1.1): JYG23_RS13005 (WP_207236115.1, 410 aa)
- ThrS, Threonyl-tRNA synthetase (COG0441; EC 6.1.1.3): JYG23_RS02660 (WP_207236909.1, 640 aa)
- ValS, Valyl-tRNA synthetase (COG0525; EC 6.1.1.9): JYG23_RS11820 (WP_207235873.1, 880 aa)
Not found in this genome: GatA (COG0154), GatB (COG0064), GatC (COG0721), GlyS (COG0751), GlyQ (COG0752), LysS (COG1384), SepRS (COG2024)

Pathway or system: Aminoacyl-tRNA synthetases.
